Pinene, camphor and geraniol degradation - Nocardia gipuzkoensis
KEGG pathway ngp00907
Organism: Nocardia gipuzkoensis (Prokaryotes > Bacteria > Actinomycetota > Nocardia)
Genes are placed on KEGG's reference pathway by orthology. The organism may not use every step.
Only part of this genome's gene assignments is listed here.
Class: Metabolism > Metabolism of terpenoids and polyketides

[Reactions]
  3-Hydroxy-3-(4-methylpent-3-en-1-yl)glutaryl-CoA => 7-Methyl-3-oxo-6-octenoyl-CoA. 3-Hydroxy-3-(4-methylpent-3-en-1-yl)glutaryl-CoA <=> 7-Methyl-3-oxo-6-octenoyl-CoA + Acetate (R08090, EC 4.1.3.4). Catalysed by hydroxymethylglutaryl-CoA lyase: LTT66_19595.
  7-Methyl-3-oxo-6-octenoyl-CoA => 5-Methylhex-4-enoyl-CoA. 7-Methyl-3-oxo-6-octenoyl-CoA + CoA <=> 5-Methylhex-4-enoyl-CoA + Acetyl-CoA (R08091, EC 2.3.1.16). Catalysed by acetyl-CoA acyltransferase: LTT66_02085, LTT66_06890, LTT66_11060, LTT66_15540, LTT66_15680, LTT66_19865, LTT66_21910, LTT66_34245.
  (2E)-5-Methylhexa-2,4-dienoyl-CoA => 3-Hydroxy-5-methylhex-4-enoyl-CoA. (2E)-5-Methylhexa-2,4-dienoyl-CoA + H2O <=> 3-Hydroxy-5-methylhex-4-enoyl-CoA (R08093, EC 4.2.1.17). Catalysed by enoyl-CoA hydratase: LTT66_06245, LTT66_22290, LTT66_24795, LTT66_29360; 3-hydroxyacyl-CoA dehydrogenase / enoyl-CoA hydratase / 3-hydroxybutyryl-CoA epimerase: LTT66_14130.
  3-Hydroxy-5-methylhex-4-enoyl-CoA => 5-Methyl-3-oxo-4-hexenoyl-CoA. 3-Hydroxy-5-methylhex-4-enoyl-CoA + NAD+ <=> 5-Methyl-3-oxo-4-hexenoyl-CoA + NADH + H+ (R08094, EC 1.1.1.35). Catalysed by 3-hydroxyacyl-CoA dehydrogenase / enoyl-CoA hydratase / 3-hydroxybutyryl-CoA epimerase: LTT66_14130.
  5-Methyl-3-oxo-4-hexenoyl-CoA => 3-Methylcrotonyl-CoA. 5-Methyl-3-oxo-4-hexenoyl-CoA + CoA <=> 3-Methylcrotonyl-CoA + Acetyl-CoA (R08095, EC 2.3.1.16). Catalysed by acetyl-CoA acyltransferase: LTT66_02085, LTT66_06890, LTT66_11060, LTT66_15540, LTT66_15680, LTT66_19865, LTT66_21910, LTT66_34245.
  cis-2-Methyl-5-isopropylhexa-2,5-dienoyl-CoA => 3-Hydroxy-2,6-dimethyl-5-methylene-heptanoyl-CoA. cis-2-Methyl-5-isopropylhexa-2,5-dienoyl-CoA + H2O <=> 3-Hydroxy-2,6-dimethyl-5-methylene-heptanoyl-CoA (R06411, EC 4.2.1.17). Catalysed by enoyl-CoA hydratase: LTT66_06245, LTT66_22290, LTT66_24795, LTT66_29360; 3-hydroxyacyl-CoA dehydrogenase / enoyl-CoA hydratase / 3-hydroxybutyryl-CoA epimerase: LTT66_14130.
  trans-2-Methyl-5-isopropylhexa-2,5-dienoyl-CoA => 3-Hydroxy-2,6-dimethyl-5-methylene-heptanoyl-CoA. trans-2-Methyl-5-isopropylhexa-2,5-dienoyl-CoA + H2O <=> 3-Hydroxy-2,6-dimethyl-5-methylene-heptanoyl-CoA (R06412, EC 4.2.1.17). Catalysed by enoyl-CoA hydratase: LTT66_06245, LTT66_22290, LTT66_24795, LTT66_29360; 3-hydroxyacyl-CoA dehydrogenase / enoyl-CoA hydratase / 3-hydroxybutyryl-CoA epimerase: LTT66_14130.
